Coenzyme metabolism > chlorophyll metabolism > chlorophyll biosynthesis > Mg-protoporphyrin IX monomethylester cyclase complex
Citrus clementina, MapMan bin assignment (PLAZA 5.0)

Identifier: 7.13.1.3
Parent bin: Coenzyme metabolism > chlorophyll metabolism > chlorophyll biosynthesis
Child terms with annotated genes: Coenzyme metabolism > chlorophyll metabolism > chlorophyll biosynthesis > Mg-protoporphyrin IX monomethylester cyclase complex > catalytic component CRD1 (1); Coenzyme metabolism > chlorophyll metabolism > chlorophyll biosynthesis > Mg-protoporphyrin IX monomethylester cyclase complex > scaffolding component LCAA (1)

Coenzyme metabolism > chlorophyll metabolism > chlorophyll biosynthesis > Mg-protoporphyrin IX monomethylester cyclase complex > catalytic component CRD1 (1):
LOC18039962

Coenzyme metabolism > chlorophyll metabolism > chlorophyll biosynthesis > Mg-protoporphyrin IX monomethylester cyclase complex > scaffolding component LCAA (1):
LOC18040933
